Organism: Coprococcus hominis (ex Arizal et al. 2022). Proteins placed by automatic annotation (unreviewed entries).

Member: cysteine desulfurase (EC 2.8.1.7). Genes: nifS (H9Q76_08375, A0A7G9FJN2)
  (sulfur carrier)-H + L-cysteine = (sulfur carrier)-SH + L-alanine [RHEA:43892]

Pathway: iron-sulfur cluster biosynthesis (cofactor biosynthesis) in Coprococcus hominis (ex Arizal et al. 2022).
